Alginate biosynthesis in Teichococcus deserti

Class: Glycan biosynthesis. Proteins placed by automatic annotation (unreviewed entries).

Other members. Genes: BKE38_13505 (A0A1V2H2Q5), BKE38_02630 (A0A1V2H7N2), BKE38_02635 (A0A1V2H888)
